One subsystem of EMBL GEMs Cobetia marina JCM 21022, a genome-scale metabolic model of Cobetia marina JCM 21022: 19 reactions and 21 genes.
The model file names no subsystems; reactions are grouped by the subsystem or pathway that their identifiers have in BiGG, VMH, KEGG or MetaCyc, so a group may be only a fragment of its pathway.

reaction | equation | compartment | EC | gene rule | PMID
3-deoxy-D-arabino-heptulosonate 7-phosphate synthetase | D-Erythrose 4-phosphate + H2O + Phosphoenolpyruvate → 2-Dehydro-3-deoxy-D-arabino-heptonate 7-phosphate + Phosphate | cytosol | 2.5.1.54 | BFX80_RS12895 [WP_077372149_1] or BFX80_RS01740 [WP_084209580_1] | -
3-dehydroquinate synthase | 2-Dehydro-3-deoxy-D-arabino-heptonate 7-phosphate → 3-Dehydroquinate + Phosphate | cytosol | 4.2.3.4 | aroB [WP_084207838_1] | -
3-dehydroquinate dehydratase, irreversible | 3-Dehydroquinate → 3-Dehydroshikimate + H2O | cytosol | 4.2.1.10 | aroQ [WP_077371872_1] | -
Shikimate dehydrogenase | 3-Dehydroshikimate + H+ + Nicotinamide adenine dinucleotide phosphate - reduced ⇌ Nicotinamide adenine dinucleotide phosphate + Shikimate | cytosol | 1.1.1.282 | WP_077380084.1 | -
Shikimate kinase | ATP + Shikimate → ADP + H+ + Shikimate 5-phosphate | cytosol | 2.7.1.71 | aroK [WP_077377951_1] | -
3-phosphoshikimate 1-carboxyvinyltransferase | Phosphoenolpyruvate + Shikimate 5-phosphate ⇌ 5-O-(1-Carboxyvinyl)-3-phosphoshikimate + Phosphate | cytosol | 2.5.1.19 | BFX80_RS03980 [WP_084209615_1] | -
Chorismate synthase | 5-O-(1-Carboxyvinyl)-3-phosphoshikimate → Chorismate + Phosphate | cytosol | 4.2.3.5 | aroC [WP_054554938_1] | -
Anthranilate synthase | Chorismate + L-Glutamine → Anthranilate + L-Glutamate + H+ + Pyruvate | cytosol | 4.1.3.27 | trpE [WP_077373081_1] and WP_084209800.1 | -
Anthranilate phosphoribosyltransferase | Anthranilate + 5-Phospho-alpha-D-ribose 1-diphosphate → Diphosphate + N-(5-Phospho-D-ribosyl)anthranilate | cytosol | 2.4.2.18 | trpD [WP_084209260_1] | -
Phosphoribosylanthranilate isomerase (irreversible) | N-(5-Phospho-D-ribosyl)anthranilate → 1-(2-Carboxyphenylamino)-1-deoxy-D-ribulose 5-phosphate | cytosol | 5.3.1.24 | WP_084209072.1 | -
Indole-3-glycerol-phosphate synthase | 1-(2-Carboxyphenylamino)-1-deoxy-D-ribulose 5-phosphate + H+ → C'-(3-Indolyl)-glycerol 3-phosphate + CO2 + H2O | cytosol | 4.1.1.48 | trpC [WP_084209259_1] | -
Tryptophan synthase (indoleglycerol phosphate) | C'-(3-Indolyl)-glycerol 3-phosphate + L-Serine → Glyceraldehyde 3-phosphate + H2O + L-Tryptophan | cytosol | 4.2.1.20 | trpB [WP_084208157_1] and trpA [WP_084208158_1] | -
Tryptophan synthase (indoleglycerol phosphate) | C'-(3-Indolyl)-glycerol 3-phosphate → Glyceraldehyde 3-phosphate + Indole | cytosol | 4.2.1.20 | trpA [WP_084208158_1] | -
Tryptophan synthase (indole) | Indole + L-Serine → H2O + L-Tryptophan | cytosol | 4.2.1.20 | trpB [WP_084208157_1] | -
Phenylalanine transaminase | 2-Oxoglutarate + L-Phenylalanine ⇌ L-Glutamate + Phenylpyruvate | cytosol | 2.6.1.9 | BFX80_RS05135 [WP_077374706_1] or pdxR [WP_084208081_1] or BFX80_RS06440 [WP_084208273_1] or BFX80_RS11300 [WP_084208957_1] or BFX80_RS17170 [WP_084209514_1] | -
Tyrosine transaminase | 2-Oxoglutarate + L-Tyrosine ⇌ 3-(4-Hydroxyphenyl)pyruvate + L-Glutamate | cytosol | 2.6.1.1, 2.6.1.5, 2.6.1.57 | BFX80_RS05135 [WP_077374706_1] or pdxR [WP_084208081_1] or BFX80_RS11300 [WP_084208957_1] or BFX80_RS17170 [WP_084209514_1] | -
Chorismate mutase | Chorismate → Prephenate | cytosol | 5.4.99.5 | WP_077375694.1 | -
Prephenate dehydrogenase | Nicotinamide adenine dinucleotide + Prephenate → 3-(4-Hydroxyphenyl)pyruvate + CO2 + Nicotinamide adenine dinucleotide - reduced | cytosol | 1.3.1.12 | BFX80_RS03980 [WP_084209615_1] | -
Prephenate dehydratase | H+ + Prephenate → CO2 + H2O + Phenylpyruvate | cytosol | 4.2.1.91 | WP_077375694.1 | -

Genes: trpD, trpE, WP_084209800.1, WP_077375694.1, aroC, BFX80_RS12895, BFX80_RS01740, aroB, aroQ, trpC, BFX80_RS05135, pdxR, BFX80_RS06440, BFX80_RS11300, BFX80_RS17170, BFX80_RS03980, WP_084209072.1, WP_077380084.1, aroK, trpB, trpA

Subsystem: Tyrosine, Tryptophan, and Phenylalanine Metabolism